Organism: Solanum lycopersicum
Source: MapMan bin assignment (PLAZA 5.0)

Genes assigned to this bin (1):
- LOC101265974 (eukaryotic translation initiation factor 3 subunit E)

MapMan bin: Protein biosynthesis > translation initiation > Pre-Initiation Complex (PIC) module > eIF3 mRNA-to-PIC binding complex > component eIF3e
Identifier: 17.4.1.3.5
Parent bin: Protein biosynthesis > translation initiation > Pre-Initiation Complex (PIC) module > eIF3 mRNA-to-PIC binding complex
